Protein lipoylation via endogenous pathway in Mayetiola destructor

Class: Protein modification. Proteins placed by automatic annotation (unreviewed entries).

Sub-pathway: protein N(6)-(lipoyl)lysine from octanoyl-[acyl-carrier-protein]
Step 2 of 2: lipoyl synthase (EC 2.8.1.8). Genes: D1MLN9
  [[Fe-S] cluster scaffold protein carrying a second [4Fe-4S](2+) cluster] + N(6)-octanoyl-L-lysyl-[protein] + 2 oxidized [2Fe-2S]-[ferredoxin] + 2 S-adenosyl-L-methionine + 4 H(+) = [[Fe-S] cluster scaffold protein] + N(6)-[(R)-dihydrolipoyl]-L-lysyl-[protein] + 4 Fe(3+) + 2 hydrogen sulfide + 2 5'-deoxyadenosine + 2 L-methionine + 2 reduced [2Fe-2S]-[ferredoxin] [RHEA:16585]
